A KEGG organism pathway
Organism: Cellulomonas wangleii (Prokaryotes > Bacteria > Actinomycetota > Cellulomonas)
Derived from the reference map by orthology, which does not show that the pathway is active here.

Reaction sequence 1
1) D-Glyceraldehyde 3-phosphate + Pyruvate <=> 1-Deoxy-D-xylulose 5-phosphate. Pyruvate + D-Glyceraldehyde 3-phosphate <=> 1-Deoxy-D-xylulose 5-phosphate + CO2 (R05636, EC 2.2.1.7). Catalysed by 1-deoxy-D-xylulose-5-phosphate synthase: dxs (KG103_08675).
2) 1-Deoxy-D-xylulose 5-phosphate => 2-C-Methyl-D-erythritol 4-phosphate. 2-C-Methyl-D-erythritol 4-phosphate + NADP+ <=> 1-Deoxy-D-xylulose 5-phosphate + NADPH + H+ (R05688, EC 1.1.1.267). Catalysed by 1-deoxy-D-xylulose-5-phosphate reductoisomerase: dxr (KG103_07525).
3) 2-C-Methyl-D-erythritol 4-phosphate => 4-(Cytidine 5'-diphospho)-2-C-methyl-D-erythritol. 2-C-Methyl-D-erythritol 4-phosphate + CTP <=> 4-(Cytidine 5'-diphospho)-2-C-methyl-D-erythritol + Diphosphate (R05633, EC 2.7.7.60). Catalysed by 2-C-methyl-D-erythritol 4-phosphate cytidylyltransferase: ispD (KG103_03415).
4) 4-(Cytidine 5'-diphospho)-2-C-methyl-D-erythritol => 2-Phospho-4-(cytidine 5'-diphospho)-2-C-methyl-D-erythritol. 4-(Cytidine 5'-diphospho)-2-C-methyl-D-erythritol + ATP <=> 2-Phospho-4-(cytidine 5'-diphospho)-2-C-methyl-D-erythritol + ADP (R05634, EC 2.7.1.148). Catalysed by 4-diphosphocytidyl-2-C-methyl-D-erythritol kinase: KG103_04480.
5) 2-Phospho-4-(cytidine 5'-diphospho)-2-C-methyl-D-erythritol => 2-C-Methyl-D-erythritol 2,4-cyclodiphosphate. 2-Phospho-4-(cytidine 5'-diphospho)-2-C-methyl-D-erythritol <=> 2-C-Methyl-D-erythritol 2,4-cyclodiphosphate + CMP (R05637, EC 4.6.1.12). Catalysed by 2-C-methyl-D-erythritol 2,4-cyclodiphosphate synthase: KG103_03420.
6) 2-C-Methyl-D-erythritol 2,4-cyclodiphosphate => 1-Hydroxy-2-methyl-2-butenyl 4-diphosphate. 2-C-Methyl-D-erythritol 2,4-cyclodiphosphate + 2 Reduced ferredoxin <=> 1-Hydroxy-2-methyl-2-butenyl 4-diphosphate + H2O + 2 Oxidized ferredoxin (R08689, EC 1.17.7.1). Catalysed by (E)-4-hydroxy-3-methylbut-2-enyl-diphosphate synthase: ispG (KG103_07575). Alternatively: 1-Hydroxy-2-methyl-2-butenyl 4-diphosphate + H2O + Oxidized flavodoxin <=> 2-C-Methyl-D-erythritol 2,4-cyclodiphosphate + Reduced flavodoxin (R10859, EC 1.17.7.3). Catalysed by (E)-4-hydroxy-3-methylbut-2-enyl-diphosphate synthase: ispG.
7) 1-Hydroxy-2-methyl-2-butenyl 4-diphosphate => Isopentenyl diphosphate. 1-Hydroxy-2-methyl-2-butenyl 4-diphosphate + 2 Reduced ferredoxin + 2 H+ <=> Isopentenyl diphosphate + 2 Oxidized ferredoxin + H2O (R05884, EC 1.17.7.4). Catalysed by 4-hydroxy-3-methylbut-2-en-1-yl diphosphate reductase: KG103_05090.
8) Isopentenyl diphosphate <=> Dimethylallyl diphosphate (R01123, EC 5.3.3.2). Catalysed by isopentenyl-diphosphate Delta-isomerase: idi (KG103_15540).

Reaction sequence 2
1) Dimethylallyl diphosphate + Isopentenyl diphosphate => Geranyl diphosphate. Dimethylallyl diphosphate + Isopentenyl diphosphate <=> Diphosphate + Geranyl diphosphate (R01658, EC 2.5.1.1). Catalysed by geranylgeranyl diphosphate synthase, type I: KG103_10575.
2) Geranyl diphosphate + Isopentenyl diphosphate => trans,trans-Farnesyl diphosphate. Geranyl diphosphate + Isopentenyl diphosphate <=> Diphosphate + trans,trans-Farnesyl diphosphate (R02003, EC 2.5.1.10). Catalysed by geranylgeranyl diphosphate synthase, type I: KG103_10575.
3) trans,trans-Farnesyl diphosphate + Isopentenyl diphosphate => Geranylgeranyl diphosphate. trans,trans-Farnesyl diphosphate + Isopentenyl diphosphate <=> Diphosphate + Geranylgeranyl diphosphate (R02061, EC 2.5.1.29). Catalysed by geranylgeranyl diphosphate synthase, type I: KG103_10575.

Further reactions
- Acetyl-CoA <=> Acetoacetyl-CoA. 2 Acetyl-CoA <=> CoA + Acetoacetyl-CoA (R00238, EC 2.3.1.9). Catalysed by acetyl-CoA C-acetyltransferase: KG103_14985, KG103_18350.
- Geranyl diphosphate + Isopentenyl diphosphate => 2-cis,6-trans-Farnesyl diphosphate. Geranyl diphosphate + Isopentenyl diphosphate <=> 2-cis,6-trans-Farnesyl diphosphate + Diphosphate (R08528, EC 2.5.1.68). Catalysed by short-chain Z-isoprenyl diphosphate synthase: KG103_04995.
- 1-Hydroxy-2-methyl-2-butenyl 4-diphosphate => Dimethylallyl diphosphate. Dimethylallyl diphosphate + 2 Oxidized ferredoxin + H2O <=> 1-Hydroxy-2-methyl-2-butenyl 4-diphosphate + 2 Reduced ferredoxin + 2 H+ (R08210, EC 1.17.7.4). Catalysed by 4-hydroxy-3-methylbut-2-en-1-yl diphosphate reductase: KG103_05090.
- trans,trans-Farnesyl diphosphate => di-trans,poly-cis-Undecaprenyl diphosphate. trans,trans-Farnesyl diphosphate + 8 Isopentenyl diphosphate <=> di-trans,poly-cis-Undecaprenyl diphosphate + 8 Diphosphate (R06447, EC 2.5.1.31). Catalysed by undecaprenyl diphosphate synthase: KG103_11170.

The pathway described above: Terpenoid backbone biosynthesis - Cellulomonas wangleii
KEGG pathway cwan00900
Class: Metabolism > Metabolism of terpenoids and polyketides

Modules complete in this genome
- C10-C20 isoprenoid biosynthesis, bacteria (M00364)
- C10-C20 isoprenoid biosynthesis, archaea (M00365)
- C5 isoprenoid biosynthesis, non-mevalonate pathway (M00096)
